A KEGG organism pathway
Organism: Pseudarthrobacter sp. NIBRBAC000502771 (Prokaryotes > Bacteria > Actinomycetota > Pseudarthrobacter)
Genes are placed on KEGG's reference pathway by orthology. The organism may not use every step.

## Reactions
- UDP-glucose => UDP-glucuronate. UDP-glucose + H2O + 2 NAD+ <=> UDP-glucuronate + 2 NADH + 2 H+ (R00286, EC 1.1.1.22). Catalysed by UDPglucose 6-dehydrogenase: NIBR502771_20015.
- L-Ribulose 5-phosphate <=> D-Xylulose 5-phosphate (R05850, EC 5.1.3.4). Catalysed by L-ribulose-5-phosphate 4-epimerase: NIBR502771_00970.
- 5-Dehydro-4-deoxy-D-glucarate <=> 2,5-Dioxopentanoate. 5-Dehydro-4-deoxy-D-glucarate <=> 2,5-Dioxopentanoate + H2O + CO2 (R02279, EC 4.2.1.41). Catalysed by 5-dehydro-4-deoxyglucarate dehydratase: NIBR502771_08685.
- D-Galactarate <=> 5-Dehydro-4-deoxy-D-glucarate. D-Galactarate <=> 5-Dehydro-4-deoxy-D-glucarate + H2O (R05608, EC 4.2.1.42). Catalysed by L-talarate/galactarate dehydratase: NIBR502771_05115.

Name of this pathway: Ascorbate and aldarate metabolism - Pseudarthrobacter sp. NIBRBAC000502771
KEGG pathway psni00053
Class: Metabolism > Carbohydrate metabolism
